Cell cycle - Caulobacter - Shinella zoogloeoides
KEGG pathway szo04112
Organism: Shinella zoogloeoides (Prokaryotes > Bacteria > Alphaproteobacteria > Shinella)
Derived from the reference map by orthology, which does not show that the pathway is active here.
Class: Cellular Processes > Cell growth and death

## Interactions and regulation (reference wiring, genes placed by orthology)
* K8M09_04720 [pleC]/K8M09_09310 [pleC] activates K8M09_06365 [pleD] by phosphorylation.
* K8M09_04720 [pleC]/K8M09_09310 [pleC] inhibits K8M09_06360 [divK] by dephosphorylation.
* K8M09_04720 [pleC]/K8M09_09310 [pleC] binds K8M09_04495 [divJ].
* K8M09_06360 [divK] inhibits K8M09_08985 [cckA].
* K8M09_08985 [cckA] activates K8M09_13340 [chpT] by phosphorylation.
* K8M09_13340 [chpT] activates ctrA by phosphorylation.
* K8M09_13340 [chpT] inhibits cpdR1 by phosphorylation.
* ctrA induces expression of K8M09_06360 [divK], K8M09_10440 [ftsQ], ftsZ, ftsA, ftsW, murG, K8M09_03885 [ccrM], K8M09_15730 [flp]/K8M09_19015 [flp] and K8M09_06365 [pleD].
* K8M09_04495 [divJ] activates K8M09_06360 [divK] and K8M09_06365 [pleD] by phosphorylation.
* dnaA induces expression of K8M09_05250 [dnaB].
* lon inhibits K8M09_03885 [ccrM].
* The complex of clpP/K8M09_11740 [clpP] + clpX inhibits ctrA.
* The complex of clpP/K8M09_11740 [clpP] + clpX inhibits cpdR1.

## Genes
* lon (K8M09_06100): endopeptidase La [K01338; EC 3.4.21.53]
* clpP (K8M09_06080): ATP-dependent Clp endopeptidase proteolytic subunit ClpP [K01358; EC 3.4.21.92]
* K8M09_11740: ATP-dependent Clp protease proteolytic subunit [K01358; EC 3.4.21.92]
* dnaA (K8M09_00005): chromosomal replication initiator protein DnaA [K02313]
* K8M09_05250: replicative DNA helicase [K02314; EC 5.6.2.3]
* K8M09_06365: PleD family two-component system response regulator [K02488; EC 2.7.7.65]
* murG (K8M09_10465): undecaprenyldiphospho-muramoylpentapeptide beta-N-acetylglucosaminyltransferase [K02563; EC 2.4.1.227]
* K8M09_15730: Flp family type IVb pilin [K02651]
* K8M09_19015: Flp family type IVb pilin [K02651]
* ftsZ (K8M09_10430): cell division protein FtsZ [K03531]
* clpX (K8M09_06090): ATP-dependent Clp protease ATP-binding subunit ClpX [K03544]
* ftsW (K8M09_10470): putative lipid II flippase FtsW [K03588; EC 2.4.99.28]
* K8M09_10440: cell division protein FtsQ/DivIB [K03589]
* ftsA (K8M09_10435): cell division protein FtsA [K03590]
* K8M09_04720: PAS domain-containing protein [K07716; EC 2.7.13.3]
* K8M09_09310: HAMP domain-containing histidine kinase [K07716; EC 2.7.13.3]
* K8M09_04495: HAMP domain-containing histidine kinase [K11357; EC 2.7.13.3]
* K8M09_06360: response regulator [K11443]
* rseP (K8M09_08245): RIP metalloprotease RseP [K11749; EC 3.4.24.-]
* K8M09_03885: site-specific DNA-methyltransferase [K13581; EC 2.1.1.72]
* ctrA (K8M09_13330): cell cycle two-component system response regulator CtrA [K13584]
* K8M09_08985: response regulator [K13587; EC 2.7.13.3]
* K8M09_13340: histidine phosphotransferase [K13588]
* cpdR1 (K8M09_13810): response regulator CpdR1 [K13589]
